Photobacterium_phosphoreum_MAG_03_testmultiplegenomes (TheMEMOLab/SalmonMicrobialGenomeAtlas_SMGA): Citric acid cycle
Organism: Photobacterium phosphoreum
18 reactions and 25 genes.

- Citrate <=> cis-Aconitate + H2O in the cytosol. aconitase (half-reaction A, Citrate hydro-lyase) (EC 4.2.1.3), encoded by Photobacterium_phosphoreum_MAG_03__testmultiplegenomes.RAST.CDS.3034.
- cis-Aconitate + H2O <=> Isocitrate in the cytosol. aconitase (half-reaction B, Isocitrate hydro-lyase) (EC 4.2.1.3), encoded by Photobacterium_phosphoreum_MAG_03__testmultiplegenomes.RAST.CDS.3034.
- Isocitrate => glyoxylate + Succinate in the cytosol. Isocitrate lyase (EC 4.1.3.1), encoded by Photobacterium_phosphoreum_MAG_03__testmultiplegenomes.RAST.CDS.2217.
- FAD + Succinate <=> FADH2 + Fumarate in the cytosol. succinate dehydrogenase (EC 1.3.5.1), encoded by Photobacterium_phosphoreum_MAG_03__testmultiplegenomes.RAST.CDS.3414 or Photobacterium_phosphoreum_MAG_03__testmultiplegenomes.RAST.CDS.3413 or Photobacterium_phosphoreum_MAG_03__testmultiplegenomes.RAST.CDS.1847 or Photobacterium_phosphoreum_MAG_03__testmultiplegenomes.RAST.CDS.1846.
- Fumarate + Menaquinol 8 => Menaquinone 8 + Succinate in the cytosol. fumarate reductase, encoded by Photobacterium_phosphoreum_MAG_03__testmultiplegenomes.RAST.CDS.1846 and Photobacterium_phosphoreum_MAG_03__testmultiplegenomes.RAST.CDS.3414 and Photobacterium_phosphoreum_MAG_03__testmultiplegenomes.RAST.CDS.3413 and Photobacterium_phosphoreum_MAG_03__testmultiplegenomes.RAST.CDS.1847.
- Ubiquinone-8 + Succinate => Fumarate + Ubiquinol-8 in the cytosol. succinate dehydrogenase (irreversible), encoded by Photobacterium_phosphoreum_MAG_03__testmultiplegenomes.RAST.CDS.1849 or (Photobacterium_phosphoreum_MAG_03__testmultiplegenomes.RAST.CDS.1847 and Photobacterium_phosphoreum_MAG_03__testmultiplegenomes.RAST.CDS.3413 and Photobacterium_phosphoreum_MAG_03__testmultiplegenomes.RAST.CDS.3414 and Photobacterium_phosphoreum_MAG_03__testmultiplegenomes.RAST.CDS.1846) or Photobacterium_phosphoreum_MAG_03__testmultiplegenomes.RAST.CDS.3416 or (Photobacterium_phosphoreum_MAG_03__testmultiplegenomes.RAST.CDS.722 or Photobacterium_phosphoreum_MAG_03__testmultiplegenomes.RAST.CDS.3415) or Photobacterium_phosphoreum_MAG_03__testmultiplegenomes.RAST.CDS.1848.
- 2-Demethylmenaquinol 8 + Fumarate => 2-Demethylmenaquinone 8 + Succinate in the cytosol. fumarate reductase (EC 1.3.99.1), encoded by Photobacterium_phosphoreum_MAG_03__testmultiplegenomes.RAST.CDS.1847 and Photobacterium_phosphoreum_MAG_03__testmultiplegenomes.RAST.CDS.1846 and Photobacterium_phosphoreum_MAG_03__testmultiplegenomes.RAST.CDS.3413 and Photobacterium_phosphoreum_MAG_03__testmultiplegenomes.RAST.CDS.3414.
- ATP + CoA + Succinate <=> ADP + phosphate + Succinyl-CoA in the cytosol. succinyl-CoA synthetase (ADP-forming) (EC 6.2.1.5), encoded by Photobacterium_phosphoreum_MAG_03__testmultiplegenomes.RAST.CDS.3420 and (Photobacterium_phosphoreum_MAG_03__testmultiplegenomes.RAST.CDS.574 or Photobacterium_phosphoreum_MAG_03__testmultiplegenomes.RAST.CDS.3419).
- dihydrolipoamide + Succinyl-CoA => S-Succinyldihydrolipoamide + CoA in the cytosol. succinyl-CoA:enzyme N6-(dihydrolipoyl)lysine S-succinyltransferase, irreversible, encoded by Photobacterium_phosphoreum_MAG_03__testmultiplegenomes.RAST.CDS.575 or Photobacterium_phosphoreum_MAG_03__testmultiplegenomes.RAST.CDS.3418.
- 3-Carboxy-1-hydroxypropyl-ThPP + lipoamide <=> S-Succinyldihydrolipoamide + Thiamine diphosphate in the cytosol. 3-Carboxy-1-hydroxypropyl-ThPP:lipoamide, encoded by Photobacterium_phosphoreum_MAG_03__testmultiplegenomes.RAST.CDS.3417.
- 2-Oxoglutarate + H+ + Thiamine diphosphate => 3-Carboxy-1-hydroxypropyl-ThPP + CO2 in the cytosol. 2-oxoglutarate dehydrogenase, encoded by Photobacterium_phosphoreum_MAG_03__testmultiplegenomes.RAST.CDS.3417.
- Fumarate + Ubiquinol-8 => Ubiquinone-8 + Succinate in the cytosol. fumarate reductase, no gene assigned.
- Fumarate + H2O <=> L-malate in the cytosol. Fumarase (EC 4.2.1.2), encoded by Photobacterium_phosphoreum_MAG_03__testmultiplegenomes.RAST.CDS.2593 or Photobacterium_phosphoreum_MAG_03__testmultiplegenomes.RAST.CDS.3604.
- L-malate + NAD+ <=> H+ + NADH + Oxaloacetate in the cytosol. Malate Dehydrogenase (EC 1.1.1.299, 1.1.1.37), encoded by Photobacterium_phosphoreum_MAG_03__testmultiplegenomes.RAST.CDS.3974.
- Citrate + CoA + H+ <=> Acetyl-CoA + H2O + Oxaloacetate in the cytosol. Oxaloacetate synthase, reversible, encoded by Photobacterium_phosphoreum_MAG_03__testmultiplegenomes.RAST.CDS.3412.
- ATP + Oxaloacetate => ADP + CO2 + Phosphoenolpyruvate in the cytosol. phosphoenolpyruvate carboxykinase (EC 4.1.1.49), encoded by Photobacterium_phosphoreum_MAG_03__testmultiplegenomes.RAST.CDS.214 or Photobacterium_phosphoreum_MAG_03__testmultiplegenomes.RAST.CDS.1275.
- L-malate + NAD+ => CO2 + NADH + Pyruvate in the cytosol. malic enzyme (NAD) (EC 1.1.1.38, 1.1.1.39), encoded by Photobacterium_phosphoreum_MAG_03__testmultiplegenomes.RAST.CDS.942 or Photobacterium_phosphoreum_MAG_03__testmultiplegenomes.RAST.CDS.3820.
- FADH2 + Ubiquinone-8 <=> FAD + Ubiquinol-8 in the cytosol. succinate dehyrdogenase, encoded by Photobacterium_phosphoreum_MAG_03__testmultiplegenomes.RAST.CDS.3413 or Photobacterium_phosphoreum_MAG_03__testmultiplegenomes.RAST.CDS.3414.